Threonine and Lysine Metabolism in Roseovarius pacificus DSM 29589
Subsystem of EMBL GEMs Roseovarius pacificus DSM 29589, a genome-scale metabolic model of Roseovarius pacificus DSM 29589. It holds 12 reactions and 18 genes.
The model file names no subsystems; reactions are grouped by the subsystem or pathway that their identifiers have in BiGG, VMH, KEGG or MetaCyc, so a group may be only a fragment of its pathway.

1. Aspartate kinase, EC 2.7.2.4
   L-Aspartate + ATP <-> 4-Phospho-L-aspartate + ADP  (cytosol)
   Genes: WP_073034740.1 or WP_073035655.1

2. Aspartate-semialdehyde dehydrogenase, EC 1.2.1.11
   L-Aspartate 4-semialdehyde + NADP+ + Phosphate <-> 4-Phospho-L-aspartate + H+ + NADPH  (cytosol)
   Genes: WP_073035709.1

3. L-allo-threonine dehydrogenase, EC 1.1.1.381
   L-Allo-threonine + NADP+ <-> L-2-Amino-3-oxobutanoate + H+ + NADPH  (cytosol)
   Genes: WP_073034970.1

4. Homoserine dehydrogenase (NADPH), EC 1.1.1.3
   L-Homoserine + NADP+ <-> L-Aspartate 4-semialdehyde + H+ + NADPH  (cytosol)
   Genes: WP_073033051.1

5. Dihydrodipicolinate synthase
   L-Aspartate 4-semialdehyde + Pyruvate -> 2,3-Dihydrodipicolinate + H+ + 2 H2O  (cytosol)
   Genes: WP_073035520.1 or WP_073035654.1 or WP_073035697.1

6. Dihydrodipicolinate reductase (NADPH), EC 1.3.1.26
   2,3-Dihydrodipicolinate + H+ + NADPH -> NADP+ + 2,3,4,5-Tetrahydrodipicolinate  (cytosol)
   Genes: WP_073036689.1

7. Tetrahydrodipicolinate succinylase, EC 2.3.1.117
   H2O + Succinyl-CoA + 2,3,4,5-Tetrahydrodipicolinate -> CoA + N-Succinyl-2-L-amino-6-oxoheptanedioate  (cytosol)
   Genes: WP_073034661.1

8. Succinyldiaminopimelate transaminase, EC 2.6.1.17
   2-Oxoglutarate + N-Succinyl-LL-2,6-diaminoheptanedioate <-> L-Glutamate + N-Succinyl-2-L-amino-6-oxoheptanedioate  (cytosol)
   Genes: WP_073034665.1 or WP_073035532.1

9. Succinyl-diaminopimelate desuccinylase, EC 3.5.1.18
   H2O + N-Succinyl-LL-2,6-diaminoheptanedioate -> LL-2,6-Diaminoheptanedioate + Succinate  (cytosol)
   Genes: WP_073034818.1 or WP_073036152.1 or WP_073037692.1

10. Diaminopimelate epimerase, EC 5.1.1.7
   LL-2,6-Diaminoheptanedioate <-> Meso-2,6-Diaminoheptanedioate  (cytosol)
   Genes: WP_073034377.1

11. Diaminopimelate decarboxylase, EC 4.1.1.20
   Meso-2,6-Diaminoheptanedioate + H+ -> CO2 + L-Lysine  (cytosol)
   Genes: WP_073034419.1

12. Threonine synthase, EC 4.2.3.1
   H2O + O-Phospho-L-homoserine -> Phosphate + L-Threonine  (cytosol)
   Genes: WP_073035402.1

Genes: WP_073035709.1, WP_073034740.1, WP_073035655.1, WP_073034970.1, WP_073034419.1, WP_073034377.1, WP_073036689.1, WP_073035520.1, WP_073035654.1, WP_073035697.1, WP_073033051.1, WP_073034818.1, WP_073036152.1, WP_073037692.1, WP_073034665.1, WP_073035532.1, WP_073034661.1, WP_073035402.1